Glycoside Hydrolase family GH136
================================

CAZy family.
Mechanism: Retaining e
3D Structure Status: parallel β-helix
Catalytic Nucleophile/Base: Asp
Catalytic Proton Donor: Asp
Note: Created after Yamada et al. (2017) Cell Chem Biol 24:515-524 (PMID=28392148)

Activities (name, then the residues and bonds around the reacting bond, then the reactant):
EC 3.2.1.140: antigen b-1,3-lacto-N-biosidase [bDGalp 1,3 bDGlcpNAc 1,3 bDGalp 1,X alcohol H2O
EC 3.2.1.-: lewis antigen endo-b-1,3-(fucosyl)-N-acetylglucosidase bDGalp 1,3 (aLFucp-1,4)bDGlcpNAc 1,3 bDGalp 1,4 DGlcp H2O
Characterized enzymes:
lacto-N-biosidase (LnbX; BlLnbXc; BLLJ_1505), EC 3.2.1.140 - Bifidobacterium longum subsp. longum JCM 1217; GenBank BAJ67172.1; UniProt A0A024QYS6, P0DW93; PDB 5GQC, 5GQF, 5GQG
lacto-N-biosidase (BsaXc; BSD967_02910), EC 3.2.1.140 - Bifidobacterium saguini DSMZ 23967; GenBank QTB91395.1; UniProt A0A087D8U9, A0ABX7SF42; PDB 7V6I
lacto-N-biosidase (TnXc; CLONEX_02542), EC 3.2.1.140 - Clostridium nexile DSM 1787; GenBank EEA81577.1; PDB 7V6M
lacto-N-biosidase (ErLnb136; HMPREF0373_02965), EC 3.2.1.140 - Eubacterium ramulus ATCC 29099; GenBank ERK42296.1; UniProt U2PDT9; PDB 6KQS, 6KQT
lacto-N-biosidase (RhLnb136II; RHOM_04115) (possible fragment), EC 3.2.1.140 - Roseburia hominis A2-183; GenBank AEN95945.1; UniProt G2T0V1
lacto-N-biosidase (Lewis antigen a/b specificity) (RiLea/b136), EC 3.2.1.- - Roseburia inulinivorans; GenBank WP_007885622.1; UniProt C0FT31
lacto-N-biosidase (RlXc;RUMLAC_RS05545), EC 3.2.1.140 - Ruminococcus lactaris; GenBank WP_005610277.1; UniProt B5CMC4